Nucleotide interconversion in Gordonia terrae NBRC 100016
Subsystem of AGORA2 Gordonia terrae NBRC 100016, a genome-scale metabolic model of Gordonia terrae NBRC 100016, version 2.01. It holds 57 reactions and 44 genes.
Reactions are grouped by the subsystem they have in other AGORA2 strains.

reaction | equation | compartment | EC | gene rule | PMID
ADAD: deoxycytidine kinase | ATP + Deoxycytidine <=> ADP + dCMP + H+ | cytoplasm | 2.7.1.74 | - | -
CYTK2: Cytidylate Kinase (dCMP) | ATP + dCMP <=> ADP + dCDP | cytoplasm | 2.7.4.13, 2.7.4.14, 2.7.4.25 | g.241256.CDS.3252 | -
ADK8: adenylate kinase (dCTP) | AMP + dCTP <=> ADP + dCDP | cytoplasm | - | 1089454.3.4916_17.peg | -
NDPK7: Nucleoside-Diphosphate Kinase (ATP:dCDP) | ATP + dCDP <=> ADP + dCTP | cytoplasm | 2.7.4.6 | g.241256.CDS.344 | -
ADK1: Adenylate Kinase | AMP + ATP <=> 2 ADP | cytoplasm | 2.7.4.3 | 1089454.3.4916_17.peg | -
ADK3: Adentylate Kinase (GTP) | AMP + GTP <=> ADP + GDP | cytoplasm | 2.7.4.10, 2.7.4.4 | 1089454.3.4916_17.peg | -
ADNCYC: Adenylate Cyclase | ATP => 3,5-cyclic AMP(1-) + Diphosphate | cytoplasm | 4.6.1.1 | g.241256.CDS.4859 or g.241256.CDS.1054 or g.241256.CDS.4321 or g.241256.CDS.4790 or g.241256.CDS.3005 or g.241256.CDS.2625 or g.241256.CDS.1947 or g.241256.CDS.1054 or g.241256.CDS.4859 or g.241256.CDS.4790 or g.241256.CDS.4321 or g.241256.CDS.2625 or g.241256.CDS.3005 or g.241256.CDS.1947 | -
PDE1: 3, 5-Cyclic-Nucleotide Phosphodiesterase | 3,5-cyclic AMP(1-) + H2O => AMP + H+ | cytoplasm | 3.1.4.17, 3.1.4.53 | g.241256.CDS.1630 or g.241256.CDS.3926 | -
ADNK1: Adenosine Kinase | Adenosine + ATP => ADP + AMP + H+ | cytoplasm | 2.7.1.20, 2.7.1.74 | g.241256.CDS.1111 or g.241256.CDS.4466 | -
ADPRDP: ADPribose Diphosphatase | ADPribose + H2O => AMP + 2 H+ + alpha-D-Ribose 5-phosphate | cytoplasm | 3.6.1.13 | g.241256.CDS.3177 | -
ADSS: Adenylosuccinate Synthase | L-aspartate + GTP + IMP => N6-(1,2-Dicarboxyethyl)-AMP + GDP + 2 H+ + phosphate | cytoplasm | 6.3.4.4 | 1089454.3.2169.peg | -
BPNT: 3, 5-Bisphosphate Nucleotidase | H2O + adenosine 3,5-bismonophosphate(4-) => AMP + phosphate | cytoplasm | 3.1.3.7, 3.1.3.97 | - | -
CYTK1: Cytidylate Kinase (CMP) | ATP + CMP <=> ADP + CDP | cytoplasm | 2.7.4.14, 2.7.4.25 | g.241256.CDS.3252 | -
ADK5: adenylate kinase (CTP) | AMP + CTP <=> ADP + CDP | cytoplasm | - | 1089454.3.4916_17.peg | -
NDPK3: Nucleoside-Diphosphate Kinase (ATP:CDP) | ATP + CDP <=> ADP + CTP | cytoplasm | 2.7.4.6 | g.241256.CDS.344 | -
RNDR3: Ribonucleoside-Diphosphate Reductase (CDP) | CDP + Reduced thioredoxin => dCDP + H2O + Oxidized thioredoxin | cytoplasm | 1.17.4.1 | g.241256.CDS.1403 and g.241256.CDS.1839 and g.241256.CDS.1570 | -
DADA: Deoxyadenosine Deaminase | 2-deoxyadenosine + H2O + H+ => Deoxyinosine + Ammonium | cytoplasm | 3.5.4.4 | g.241256.CDS.290 | -
DGK1: Deoxyguanylate Kinase (dGMP:ATP) | ATP + dGMP <=> ADP + dGDP | cytoplasm | 2.7.4.12, 2.7.4.13, 2.7.4.8 | g.241256.CDS.336 or g.241256.CDS.336 | -
ADK9: adenylate kinase (dGTP) | AMP + dGTP <=> ADP + dGDP | cytoplasm | - | 1089454.3.4916_17.peg | -
NDPK5: Nucleoside-Diphosphate Kinase (ATP:dGDP) | ATP + dGDP <=> ADP + dGTP | cytoplasm | 2.7.4.6 | g.241256.CDS.344 | -
NTPTP1: Nucleoside triphosphate tripolyhydrolase | dGTP + H2O => Deoxyguanosine + triphosphate(5-) | cytoplasm | 3.1.5.1 | g.241256.CDS.1179 | -
ADK2: adenylate kinase (Inorganic triphosphate) | AMP + triphosphate(5-) <=> ADP + Diphosphate | cytoplasm | 2.7.4.3 | g.241256.CDS.3606 | -
DURIPP: Deoxyuridine Phosphorylase | Deoxyuridine + phosphate <=> 2-Deoxy-D-ribose 1-phosphate + uracil | cytoplasm | 2.4.2.1, 2.4.2.2, 2.4.2.3, 2.4.2.4 | g.241256.CDS.822 | -
GNNUC: Guanosine ribohydrolase | Guanosine + H2O => Guanine + D-ribose | cytoplasm | 3.2.2.1 | g.241256.CDS.786 | -
IMPD: IMP Dehydrogenase | H2O + IMP + NAD+ => H+ + NADH + Xanthosine 5-phosphate | cytoplasm | 1.1.1.205 | 1089454.3.725_19.peg | -
GMPS2: GMP Synthase | ATP + L-glutamine + H2O + Xanthosine 5-phosphate => AMP + L-glutamate + GMP + 2 H+ + Diphosphate | cytoplasm | 6.3.5.2 | 1089454.3.3534_17.peg or 1089454.3.718_17.peg or 1089454.3.719_17.peg | -
GK1: Guanylate Kinase (GMP:ATP) | ATP + GMP <=> ADP + GDP | cytoplasm | 2.7.4.8 | g.241256.CDS.336 or g.241256.CDS.336 | -
GK2: guanylate kinase (GMPdATP) | dATP + GMP <=> dADP + GDP | cytoplasm | 2.7.4.8 | g.241256.CDS.336 | -
ADK7: adenylate kinase (dATP) | AMP + dATP <=> ADP + dADP | cytoplasm | - | 1089454.3.4916_17.peg | -
NDPK8: Nucleoside-Diphosphate Kinase (ATP:dADP) | ATP + dADP <=> ADP + dATP | cytoplasm | 2.7.4.6 | g.241256.CDS.344 | -
r0345: ATP:AMP Phosphotransferase Ec:2.7.4.11 | ATP + dAMP(2-) <=> ADP + dADP | cytoplasm | 2.7.4.11 | g.241256.CDS.3606 | -
INSH: Inosine hydrolase | H2O + Inosine => Hypoxanthine + D-ribose | cytoplasm | 3.2.2.8 | g.241256.CDS.786 | -
HXAND: hypoxanthine dehydrogenase | H2O + Hypoxanthine + NAD+ => H+ + NADH + Xanthine | cytoplasm | 1.17.1.4 | g.241256.CDS.341 or g.241256.CDS.707 or g.241256.CDS.598 | -
PUNP7: Purine-Nucleoside Phosphorylase (Xanthosine) | phosphate + xanthosine <=> alpha-D-Ribose 1-phosphate + Xanthine | cytoplasm | 2.4.2.-, 2.4.2.1 | g.241256.CDS.822 | -
PUNP1: Purine-Nucleoside Phosphorylase (Adenosine) | Adenosine + phosphate <=> Adenine + alpha-D-Ribose 1-phosphate | cytoplasm | 2.4.2.1 | g.241256.CDS.822 | -
NDPK1: Nucleoside-Diphosphate Kinase (ATP:GDP) | ATP + GDP <=> ADP + GTP | cytoplasm | 2.7.4.6 | g.241256.CDS.344 | -
NDPK2: Nucleoside-Diphosphate Kinase (ATP:UDP) | ATP + UDP <=> ADP + UTP | cytoplasm | 2.7.4.6 | 1089454.3.1120_16.peg | -
CTPS1: CTP Synthase (NH3) | ATP + Ammonium + UTP => ADP + CTP + 2 H+ + phosphate | cytoplasm | 6.3.4.2 | g.241256.CDS.3312 or g.241256.CDS.4655 | -
UTPATPT: Uridine triphosphate:AMP phosphotransferase | AMP + UTP <=> ADP + UDP | cytoplasm | 2.7.4.10 | 1089454.3.4916_17.peg | -
PDE4: 3, 5-Cyclic-Nucleotide Phosphodiesterase | 3,5-cyclic GMP(1-) + H2O => GMP + H+ | cytoplasm | 3.1.4.17, 3.1.4.35 | g.241256.CDS.3926 or g.241256.CDS.1630 | -
RNDR1: Ribonucleoside-Diphosphate Reductase (ADP) | ADP + Reduced thioredoxin => dADP + H2O + Oxidized thioredoxin | cytoplasm | 1.17.4.1 | g.241256.CDS.1403 and g.241256.CDS.1839 and g.241256.CDS.1570 | -
RNDR2: Ribonucleoside-Diphosphate Reductase (GDP) | GDP + Reduced thioredoxin => dGDP + H2O + Oxidized thioredoxin | cytoplasm | 1.17.4.1 | g.241256.CDS.1403 and g.241256.CDS.1570 and g.241256.CDS.1839 | -
RNDR4: Ribonucleoside-Diphosphate Reductase (UDP) | Reduced thioredoxin + UDP => dUDP + H2O + Oxidized thioredoxin | cytoplasm | 1.17.4.1 | g.241256.CDS.1403 and g.241256.CDS.1839 and g.241256.CDS.1570 | -
ADK11: adenylate kinase (dUTP) | AMP + dUTP <=> ADP + dUDP | cytoplasm | - | 1089454.3.4916_17.peg | -
NDPK6: Nucleoside-Diphosphate Kinase (ATP:dUDP) | ATP + dUDP <=> ADP + dUTP | cytoplasm | 2.7.4.6 | g.241256.CDS.344 | -
URIDK3: ATP:dUMP Phosphotransferase | ATP + dUMP <=> ADP + dUDP | cytoplasm | 3.2.1.18 | g.241256.CDS.336 | -
SADT: Sulfate Adenylyltransferase | ATP + H+ + sulfate => 5-adenylyl sulfate(2-) + Diphosphate | cytoplasm | 2.7.7.4 | 1089454.3.4044_10.peg or 1089454.3.4045_9.peg or 1089454.3.4397_10.peg or 1089454.3.4398_9.peg or 1089454.3.4502_10.peg or 1089454.3.4503_9.peg | -
ADSK: Adenylyl-Sulfate Kinase | 5-adenylyl sulfate(2-) + ATP => ADP + H+ + Phosphoadenosine phosphosulfate | cytoplasm | 2.7.1.25 | 1089454.3.4045_9.peg | -
TMDS: Thymidylate Synthase | dUMP + 5,10-Methylenetetrahydrofolate => 7,8-Dihydrofolate + dTMP | cytoplasm | 2.1.1.45 | 1089454.3.3273_20.peg | -
DTMPK: DTMP Kinase | ATP + dTMP => ADP + dTDP | cytoplasm | 2.7.4.12, 2.7.4.13, 2.7.4.9 | g.241256.CDS.3658 | -
ADK10: adenylate kinase (dTTP) | AMP + dTTP <=> ADP + dTDP | cytoplasm | - | 1089454.3.4916_17.peg | -
NDPK4: Nucleoside-Diphosphate Kinase (ATP:dTDP) | ATP + dTDP <=> ADP + dTTP | cytoplasm | 2.7.4.6 | g.241256.CDS.344 | -
UMPK: UMP Kinase | ATP + UMP <=> ADP + UDP | cytoplasm | 2.7.4.14, 2.7.4.22, 2.7.4.4 | g.241256.CDS.3606 or g.241256.CDS.336 | -
r1384: Guanosine Aminohydrolase | Guanosine + H2O + H+ <=> Ammonium + xanthosine | cytoplasm | 3.5.4.15 | g.241256.CDS.1138 | -
XTSNH: Xanthosine hydrolase | H2O + xanthosine => D-ribose + Xanthine | cytoplasm | 3.2.2.8 | g.241256.CDS.786 | -
CYTDK3: ITPcytidine 5-phosphotransferase | Cytidine + ITP(3-) => CMP + H+ + IDP(3-) | cytoplasm | 2.7.4.14 | g.241256.CDS.3252 | -
NDPK9: Nucleoside-Diphosphate Kinase (ATP:IDP) | ATP + IDP(3-) <=> ADP + ITP(3-) | cytoplasm | 2.7.4.6 | g.241256.CDS.344 | -